A KEGG organism pathway
Organism: Staphylococcus pettenkoferi (Prokaryotes > Bacteria > Bacilli > Staphylococcus)
Genes are placed on KEGG's reference pathway by orthology. The organism may not use every step.

[Reactions]
  L-Methionine => S-Adenosyl-L-methionine. Orthophosphate + Diphosphate + S-Adenosyl-L-methionine <=> ATP + L-Methionine + H2O (R00177, EC 2.5.1.6). Catalysed by S-adenosylmethionine synthetase: CEP67_03350.
  3-Dehydroshikimate => 3,5-Dehydroshikimate. 3-Dehydroshikimate + NADP+ <=> 3,5-Dehydroshikimate + NADPH + H+ (R12885, EC 1.1.1.25). Catalysed by shikimate dehydrogenase: aroE (CEP67_02445).

The pathway described above: Biosynthesis of various plant secondary metabolites - Staphylococcus pettenkoferi
KEGG pathway spet00999
Class: Metabolism > Biosynthesis of other secondary metabolites
